# beta-Lactam resistance - Cutibacterium acnes TypeIA2 P.acn31
KEGG pathway pax01501
Organism: Cutibacterium acnes TypeIA2 P.acn31 (Prokaryotes > Bacteria > Actinomycetota > Cutibacterium)
The steps and any description are KEGG's general ones. This genome's genes are matched to them by orthology.
Class: Human Diseases > Drug resistance: antimicrobial

[Interactions and regulation (reference wiring, genes placed by orthology)]
  beta-Lactam antibiotics inhibits TIA2EST36_03770 [ftsI].
  beta-Lactam antibiotics indirectly activates TIA2EST36_10490 [oppA] group (TIA2EST36_10490 [oppA], TIA2EST36_10495 [oppB], TIA2EST36_10500 [oppC], TIA2EST36_10505 [oppD], TIA2EST36_10510 [oppF]).
  TIA2EST36_10490 [oppA] group indirectly activates TIA2EST36_08065 [nagZ]/TIA2EST36_10545 [nagZ].

[Genes]
  TIA2EST36_08065: beta-hexosaminidase [K01207; EC 3.2.1.52]
  TIA2EST36_10545: glycosyl hydrolase family 3 N-terminal domain protein [K01207; EC 3.2.1.52]
  TIA2EST36_10490: bacterial extracellular solute-binding protein, family 5 [K15580]
  TIA2EST36_10495: ABC transporter, permease protein [K15581]
  TIA2EST36_10500: ABC transporter, permease protein [K15582]
  TIA2EST36_10505: oligopeptide transport ATP-binding protein OppD [K15583]
  TIA2EST36_10510: ABC transporter, ATP-binding protein [K10823]
  TIA2EST36_03770: penicillin-binding protein, transpeptidase domain protein [K03587; EC 3.4.16.4]
